Coenzyme A biosynthesis in Rhodamnia argentea

Class: Cofactor biosynthesis. Proteins placed by automatic annotation (unreviewed entries).

Sub-pathway: CoA from (R)-pantothenate
Step 1 of 5: pantothenate kinase (EC 2.7.1.33). Genes: LOC115734881 (A0A8B8NI31)
  (R)-pantothenate + ATP = (R)-4'-phosphopantothenate + ADP + H(+) [RHEA:16373]
  (R)-4'-phosphopantetheine + H2O = (R)-pantetheine + phosphate [RHEA:68328]
  (R)-4'-phosphopantothenate + H2O = (R)-pantothenate + phosphate [RHEA:68332]
  (R)-4'-phosphopantetheine sulfonate + H2O = (R)-pantetheine sulfonate + phosphate [RHEA:68336]
